Organism: Winogradskyella eximia. Proteins placed by automatic annotation (unreviewed entries).

Sub-pathway: 3-deoxy-D-manno-octulosonate from D-ribulose 5-phosphate
Step 2 of 3: 3-deoxy-8-phosphooctulonate synthase (EC 2.5.1.55). Genes: DFQ10_11219 (A0A3D9GQX5)
  D-arabinose 5-phosphate + phosphoenolpyruvate + H2O = 3-deoxy-alpha-D-manno-2-octulosonate-8-phosphate + phosphate [RHEA:14053]

Pathway: 3-deoxy-D-manno-octulosonate biosynthesis (carbohydrate biosynthesis) in Winogradskyella eximia.
